2041840.3 (emmamglass/ProbioticsAndWomensHealth): Drug metabolism - cytochrome P450
Organism: Galactobacillus timonensis
3 reactions and 1 gene.
The model file names no subsystems; reactions are grouped by the subsystem or pathway that their identifiers have in BiGG, VMH, KEGG or MetaCyc, so a group may be only a fragment of its pathway.
Gene identifiers with a prefix, such as efq:DR75_2149, appear to be sequence matches in KEGG and can belong to other species.

reaction | equation | compartment | EC | gene rule | PMID
rxn11834_c: 2-phenyl-1,3-propanediol monocarbamate:NAD+ oxidoreductase | 2-Phenyl-1,3-propanediol monocarbamate + NAD <-> 3-Carbamoyl-2-phenylpropionaldehyde + NADH + H+ | cytosol | 1.1.1.1 | efq:DR75_2149 | -
rxn11838_c: 4-hydroxy-5-phenyltetrahydro-1,3-oxazin-2-one:NAD+ oxidoreductase | 4-Hydroxy-5-phenyltetrahydro-1,3-oxazin-2-one + NAD -> 5-Phenyl-1,3-oxazinane-2,4-dione + NADH + H+ | cytosol | 1.1.1.1 | efq:DR75_2149 | -
rxn11809_c: alcophosphamide:NAD+ oxidoreductase | Aldophosphamide + NADH + H+ <-> Alcophosphamide + NAD | cytosol | 1.1.1.1 | efq:DR75_2149 | -